Organism: Oryza sativa Kitaake
Source: MapMan bin assignment (PLAZA 5.0)

Genes assigned to this bin (2):
- OsKitaake01g342100
- OsKitaake05g222100

MapMan bin: RNA biosynthesis > RNA polymerase II-dependent transcription > transcription initiation > TFIIf basal transcription factor heterodimer > subunit beta
Identifier: 15.3.3.4.2
Parent bin: RNA biosynthesis > RNA polymerase II-dependent transcription > transcription initiation > TFIIf basal transcription factor heterodimer
